Organism: Methylophilales bacterium HTCC2181. Proteins placed by automatic annotation (unreviewed entries).

Sub-pathway: (R)-lactate from methylglyoxal
Step 1 of 2: lactoylglutathione lyase (EC 4.4.1.5). Genes: MB2181_02725 (A0P5Z2)
  (R)-S-lactoylglutathione = methylglyoxal + glutathione [RHEA:19069]
Step 2 of 2: hydroxyacylglutathione hydrolase (EC 3.1.2.6). Genes: gloB (MB2181_04100, A0P6R7)
  an S-(2-hydroxyacyl)glutathione + H2O = a 2-hydroxy carboxylate + glutathione + H(+) [RHEA:21864]

Pathway: methylglyoxal degradation (secondary metabolite metabolism) in Methylophilales bacterium HTCC2181.
